Organism: Luteibacter rhizovicinus DSM 16549. Proteins placed by automatic annotation (unreviewed entries).

Sub-pathway: 7,8-diaminononanoate from 8-amino-7-oxononanoate (SAM route)
Step 1 of 1: adenosylmethionine--8-amino-7-oxononanoate transaminase (EC 2.6.1.62). Genes: bioA (BJI69_02905, A0A0G9H2C5)
  (8S)-8-amino-7-oxononanoate + S-adenosyl-L-methionine = S-adenosyl-4-methylsulfanyl-2-oxobutanoate + (7R,8S)-7,8-diammoniononanoate [RHEA:16861]

Sub-pathway: biotin from 7,8-diaminononanoate
Step 1 of 2: dethiobiotin synthase (EC 6.3.3.3). Genes: bioD (BJI69_09415, A0A0G9HGI2)
  (7R,8S)-7,8-diammoniononanoate + CO2 + ATP = (4R,5S)-dethiobiotin + ADP + phosphate + 3 H(+) [RHEA:15805]
Step 2 of 2: biotin synthase (EC 2.8.1.6). Genes: bioB (BJI69_08690, A0A0G9H9G8)
  (4R,5S)-dethiobiotin + (sulfur carrier)-SH + 2 reduced [2Fe-2S]-[ferredoxin] + 2 S-adenosyl-L-methionine = (sulfur carrier)-H + biotin + 2 5'-deoxyadenosine + 2 L-methionine + 2 oxidized [2Fe-2S]-[ferredoxin] [RHEA:22060]

Not placed at a step:
Member: malonyl-[acyl-carrier protein] O-methyltransferase (EC 2.1.1.197). Genes: bioC (BJI69_08670, A0A0G9HAE0)
  malonyl-[ACP] + S-adenosyl-L-methionine = malonyl-[ACP] methyl ester + S-adenosyl-L-homocysteine [RHEA:17105]
Member: 8-amino-7-oxononanoate synthase (EC 2.3.1.47). Genes: bioF (BJI69_08685, A0A0G9HB41)
  6-carboxyhexanoyl-[ACP] + L-alanine + H(+) = (8S)-8-amino-7-oxononanoate + holo-[ACP] + CO2 [RHEA:42288]
Member: pimeloyl-[acyl-carrier protein] methyl ester esterase (EC 3.1.1.85). Genes: bioH (BJI69_08675, A0A0G9HFK5)
  6-carboxyhexanoyl-[ACP] methyl ester + H2O = 6-carboxyhexanoyl-[ACP] + methanol + H(+) [RHEA:42700]

Pathway: biotin biosynthesis (cofactor biosynthesis) in Luteibacter rhizovicinus DSM 16549.
